Propanoate degradation in Pseudomonas linyingensis

Class: Organic acid metabolism. Proteins placed by automatic annotation (unreviewed entries).

Member: aconitate hydratase (EC 4.2.1.3); 2-methylcitrate dehydratase (EC 4.2.1.79). Genes: SAMN05216201_106190 (A0A1H6XF91)
  citrate = D-threo-isocitrate [RHEA:10336]
  (2S,3S)-2-methylcitrate = 2-methyl-cis-aconitate + H2O [RHEA:17725]
Member: aconitate hydratase (EC 4.2.1.3); 2-methylisocitrate dehydratase (EC 4.2.1.99). Genes: SAMN05216201_103322 (A0A1H6V1H2), SAMN05216201_11312 (A0A1H7ARJ3)
  citrate = D-threo-isocitrate [RHEA:10336]
  (2S,3R)-3-hydroxybutane-1,2,3-tricarboxylate = 2-methyl-cis-aconitate + H2O [RHEA:17941]
Member: methylisocitrate lyase (EC 4.1.3.30). Genes: prpB (SAMN05216201_106186, A0A1H6XJG2)
  (2S,3R)-3-hydroxybutane-1,2,3-tricarboxylate = pyruvate + succinate [RHEA:16809]
